MapMan bin: Photosynthesis > photophosphorylation > photosystem II > photosynthetic acclimation > thylakoid grana stacking > regulatory factor (RIQ)
Species: Triticum turgidum
Database: MapMan bin assignment (PLAZA 5.0)
Identifier: 1.1.1.5.4.1
Parent bin: Photosynthesis > photophosphorylation > photosystem II > photosynthetic acclimation > thylakoid grana stacking

Genes assigned to this bin (4):
TRITD3Av1G134280 TRITD3Bv1G122910 TRITD5Bv1G037670 TRITD5Bv1G038100
